# Chromatin organisation > post-translational histone modification > histone lysine methylation > JmjC group histone demethylase activities > histone demethylase (KDM3)

Organism: Lotus japonicus
Source: MapMan bin assignment (PLAZA 5.0)

Genes assigned to this bin (15):
- Lj5g0013520
- Lj4g0018925
- Lj1g0016620
- Lj5g0007729
- Lj6g0009446
- Lj4g0003557
- Lj1g0006343
- Lj4g0006003
- Lj3g0005039
- Lj3g0019183
- Lj2g0021776
- Lj6g0021099
- Lj6g0020543
- Lj5g0018530
- Lj5g0010085

Identifier: 12.3.3.8.1
Parent bin: Chromatin organisation > post-translational histone modification > histone lysine methylation > JmjC group histone demethylase activities
